# Multi-process regulation > calcium-dependent signalling > CBL-CIPK calcium sensor and kinase complex > calcium sensor (CBL)

Organism: Tripterygium wilfordii
Source: MapMan bin assignment (PLAZA 5.0)

Genes assigned to this bin (9):
TWI39G0199, TWI38G1763, TWI39G0576, TWI34G1317, TWI63G0805, TWI60G0346, TWI15G1204, TWI60G1392, TWI81G0554

Identifier: 27.7.6.1
Parent bin: Multi-process regulation > calcium-dependent signalling > CBL-CIPK calcium sensor and kinase complex
